Glycine biosynthesis in Abditibacterium utsteinense

Class: Amino-acid biosynthesis. Proteins placed by automatic annotation (unreviewed entries).

Sub-pathway: glycine from L-serine
Step 1 of 1: glycine hydroxymethyltransferase (EC 2.1.2.1). Genes: glyA (B1R32_11443, A0A2S8SR15)
  (6R)-5,10-methylene-5,6,7,8-tetrahydrofolate + glycine + H2O = (6S)-5,6,7,8-tetrahydrofolate + L-serine [RHEA:15481]
